XMP biosynthesis via de novo pathway in Micromonospora humi

Class: Purine metabolism. Proteins placed by automatic annotation (unreviewed entries).

Sub-pathway: XMP from IMP
Step 1 of 1: IMP dehydrogenase (EC 1.1.1.205). Genes: guaB (GA0070213_109256, A0A1C5JAM3)
  IMP + NAD(+) + H2O = XMP + NADH + H(+) [RHEA:11708]
